L-lysine biosynthesis via DAP pathway in Actinopolyspora mortivallis

Class: Amino-acid biosynthesis. Proteins placed by automatic annotation (unreviewed entries).

Sub-pathway: (S)-tetrahydrodipicolinate from L-aspartate
Step 1 of 4: aspartate kinase (EC 2.7.2.4). Genes: CEP50_10440 (A0A2T0GWC0)
  L-aspartate + ATP = 4-phospho-L-aspartate + ADP [RHEA:23776]
Step 2 of 4: aspartate-semialdehyde dehydrogenase (EC 1.2.1.11). Genes: asd (CEP50_10445, A0A2T0GW95)
  L-aspartate 4-semialdehyde + phosphate + NADP(+) = 4-phospho-L-aspartate + NADPH + H(+) [RHEA:24284]
Step 3 of 4: 4-hydroxy-tetrahydrodipicolinate synthase (EC 4.3.3.7). Genes: dapA (CEP50_05795, A0A2T0GZA7), dapA (CEP50_02635, A0A2T0H0P9)
  L-aspartate 4-semialdehyde + pyruvate = (2S,4S)-4-hydroxy-2,3,4,5-tetrahydrodipicolinate + H2O + H(+) [RHEA:34171]
Step 4 of 4: 4-hydroxy-tetrahydrodipicolinate reductase (EC 1.17.1.8). Genes: dapB (CEP50_05835, A0A2T0GZA4)
  (S)-2,3,4,5-tetrahydrodipicolinate + NADP(+) + H2O = (2S,4S)-4-hydroxy-2,3,4,5-tetrahydrodipicolinate + NADPH + H(+) [RHEA:35331]
  (S)-2,3,4,5-tetrahydrodipicolinate + NAD(+) + H2O = (2S,4S)-4-hydroxy-2,3,4,5-tetrahydrodipicolinate + NADH + H(+) [RHEA:35323]

Sub-pathway: LL-2,6-diaminopimelate from (S)-tetrahydrodipicolinate (succinylase route)
Step 1 of 3: 2,3,4,5-tetrahydropyridine-2,6-dicarboxylate N-succinyltransferase (EC 2.3.1.117). Genes: dapD (CEP50_03235, A0A2T0H0G5)
  (S)-2,3,4,5-tetrahydrodipicolinate + succinyl-CoA + H2O = (S)-2-succinylamino-6-oxoheptanedioate + CoA [RHEA:17325]

Sub-pathway: DL-2,6-diaminopimelate from LL-2,6-diaminopimelate
Step 1 of 1: diaminopimelate epimerase (EC 5.1.1.7). Genes: dapF (CEP50_16840, A0A2T0GSV5), dapF (CEP50_00385, A0A2T0H1A2)
  (2S,6S)-2,6-diaminopimelate = meso-2,6-diaminopimelate [RHEA:15393]

Sub-pathway: L-lysine from DL-2,6-diaminopimelate
Step 1 of 1: diaminopimelate decarboxylase (EC 4.1.1.20). Genes: lysA (CEP50_04635, A0A2T0GZV0)
  meso-2,6-diaminopimelate + H(+) = L-lysine + CO2 [RHEA:15101]
